Pathway: Alanine, aspartate and glutamate metabolism - Methylophaga thalassica
KEGG pathway mtha00250
Organism: Methylophaga thalassica (Prokaryotes > Bacteria > other Gammaproteobacteria > Methylophaga)
Genes are placed on KEGG's reference pathway by orthology. The organism may not use every step.
Class: Metabolism > Amino acid metabolism

Reactions:
- Succinate semialdehyde => Succinate. Succinate semialdehyde + NAD+ + H2O <=> Succinate + NADH + H+ (R00713, EC 1.2.1.16). Catalysed by succinate-semialdehyde dehydrogenase / glutarate-semialdehyde dehydrogenase: VSX76_08655, VSX76_12605.
- Succinate semialdehyde => Succinate. Succinate semialdehyde + NADP+ + H2O <=> Succinate + NADPH + H+ (R00714, EC 1.2.1.16, 1.2.1.79). Catalysed by succinate-semialdehyde dehydrogenase / glutarate-semialdehyde dehydrogenase: VSX76_08655, VSX76_12605.
- L-Glutamate <=> Ammonia + 2-Oxoglutarate. L-Glutamate + NADP+ + H2O <=> 2-Oxoglutarate + Ammonia + NADPH + H+ (R00248, EC 1.4.1.13, 1.4.1.4). Catalysed by glutamate dehydrogenase (NADP+): VSX76_00570, gdhA (VSX76_02210); glutamate synthase (NADPH) large chain: gltB (VSX76_02460); glutamate synthase (NADPH) small chain: VSX76_02455.
- L-Glutamine + 2-Oxoglutarate => L-Glutamate. 2 L-Glutamate + NADP+ <=> L-Glutamine + 2-Oxoglutarate + NADPH + H+ (R00114, EC 1.4.1.13). Catalysed by glutamate synthase (NADPH) large chain: gltB; glutamate synthase (NADPH) small chain: VSX76_02455.
- L-Glutamate => L-Glutamine. ATP + L-Glutamate + Ammonia <=> ADP + Orthophosphate + L-Glutamine (R00253, EC 6.3.1.2). Catalysed by glutamine synthetase: glnA (VSX76_06495), VSX76_11185, glnT (VSX76_14050), glnT (VSX76_15450).
- L-Glutamine => Ammonia + L-Glutamate. L-Glutamine + H2O <=> L-Glutamate + Ammonia (R00256, EC 6.3.5.5). Catalysed by carbamoyl-phosphate synthase large subunit: carB (VSX76_13430); carbamoyl-phosphate synthase small subunit: carA (VSX76_13435).
- L-Glutamine => Carbamoyl phosphate. 2 ATP + L-Glutamine + HCO3- + H2O <=> 2 ADP + Orthophosphate + L-Glutamate + Carbamoyl phosphate (R00575, EC 6.3.5.5). Catalysed by carbamoyl-phosphate synthase large subunit: carB; carbamoyl-phosphate synthase small subunit: carA.
- L-Glutamine => D-Glucosamine 6-phosphate. L-Glutamine + D-Fructose 6-phosphate <=> L-Glutamate + D-Glucosamine 6-phosphate (R00768, EC 2.6.1.16). Catalysed by glutamine---fructose-6-phosphate transaminase (isomerizing): glmS (VSX76_05675).
- L-Glutamine => 5-Phosphoribosylamine. 5-Phosphoribosylamine + Diphosphate + L-Glutamate <=> L-Glutamine + 5-Phospho-alpha-D-ribose 1-diphosphate + H2O (R01072, EC 2.4.2.14). Catalysed by amidophosphoribosyltransferase: purF (VSX76_09770).
- L-Aspartate <=> Oxaloacetate. L-Aspartate + 2-Oxoglutarate <=> Oxaloacetate + L-Glutamate (R00355, EC 2.6.1.1). Catalysed by aspartate aminotransferase: VSX76_07395.
- L-Aspartate => Oxaloacetate. L-Aspartate + H2O + Oxygen <=> Oxaloacetate + Ammonia + Hydrogen peroxide (R00357, EC 1.4.3.16). Catalysed by L-aspartate oxidase: nadB (VSX76_06860).
- L-Aspartate => N6-(1,2-Dicarboxyethyl)-AMP. GTP + IMP + L-Aspartate <=> GDP + Orthophosphate + N6-(1,2-Dicarboxyethyl)-AMP (R01135, EC 6.3.4.4). Catalysed by adenylosuccinate synthase: VSX76_11895.
- N6-(1,2-Dicarboxyethyl)-AMP => Fumarate. N6-(1,2-Dicarboxyethyl)-AMP <=> Fumarate + AMP (R01083, EC 4.3.2.2). Catalysed by adenylosuccinate lyase: purB (VSX76_10965).
- L-Aspartate => N-Carbamoyl-L-aspartate. Carbamoyl phosphate + L-Aspartate <=> Orthophosphate + N-Carbamoyl-L-aspartate (R01397, EC 2.1.3.2). Catalysed by aspartate carbamoyltransferase catalytic subunit: VSX76_02555.
- L-Aspartate => N-(L-Arginino)succinate. ATP + L-Citrulline + L-Aspartate <=> AMP + Diphosphate + N-(L-Arginino)succinate (R01954, EC 6.3.4.5). Catalysed by argininosuccinate synthase: VSX76_10990.
- N-(L-Arginino)succinate => Fumarate. N-(L-Arginino)succinate <=> Fumarate + L-Arginine (R01086, EC 4.3.2.1). Catalysed by argininosuccinate lyase: argH (VSX76_01755).
